Coenzyme F0 biosynthesis in Halorubrum salipaludis

Class: Cofactor biosynthesis. Proteins placed by automatic annotation (unreviewed entries).

Member: 5-amino-6-(D-ribitylamino)uracil--L-tyrosine 4-hydroxyphenyl transferase (EC 2.5.1.147). Genes: cofH (CK500_11820, A0A2A2FE06)
  5-amino-6-(D-ribitylamino)uracil + L-tyrosine + S-adenosyl-L-methionine = 5-amino-5-(4-hydroxybenzyl)-6-(D-ribitylimino)-5,6-dihydrouracil + 2-iminoacetate + 5'-deoxyadenosine + L-methionine + H(+) [RHEA:55200]
Member: 7,8-didemethyl-8-hydroxy-5-deazariboflavin synthase (EC 4.3.1.32). Genes: cofG (CK500_14225, A0A2A2FCQ6)
  5-amino-5-(4-hydroxybenzyl)-6-(D-ribitylimino)-5,6-dihydrouracil + S-adenosyl-L-methionine = 7,8-didemethyl-8-hydroxy-5-deazariboflavin + 5'-deoxyadenosine + L-methionine + NH4(+) + H(+) [RHEA:55204]
